Organism: Massilia arenae. Proteins placed by automatic annotation (unreviewed entries).

Sub-pathway: CDP-diacylglycerol from sn-glycerol 3-phosphate
Step 3 of 3: phosphatidate cytidylyltransferase (EC 2.7.7.41). Genes: FVD38_16690 (A0A5C7FV15)
  a 1,2-diacyl-sn-glycero-3-phosphate + CTP + H(+) = a CDP-1,2-diacyl-sn-glycerol + diphosphate [RHEA:16229]

Pathway: CDP-diacylglycerol biosynthesis (phospholipid metabolism) in Massilia arenae.
